Organism: Oryza sativa Kitaake
Source: MapMan bin assignment (PLAZA 5.0)

Genes assigned to this bin (1):
- OsKitaake04g006000

MapMan bin: RNA processing > RNA modification > tRNA methylation > TRM6-TRM61 tRNA adenosine-methyltransferase complex > component TRM6
Identifier: 16.5.7.1.2
Parent bin: RNA processing > RNA modification > tRNA methylation > TRM6-TRM61 tRNA adenosine-methyltransferase complex
